One subsystem of 71388.4 (emmamglass/ProbioticsAndWomensHealth), a genome-scale metabolic model of Vibrio halioticoli: 14 reactions and 24 genes.
The model file names no subsystems; reactions are grouped by the subsystem or pathway that their identifiers have in BiGG, VMH, KEGG or MetaCyc, so a group may be only a fragment of its pathway.
Gene identifiers with a prefix, such as vbr:A6E01_09110, appear to be sequence matches in KEGG and can belong to other species.

1. Formyltetrahydrofolate Hydrolase, EC 3.5.1.10
   H2O + 10-Formyltetrahydrofolate <=> Formate + H+ + Tetrahydrofolate  (cytosol)
   Genes: vbr:A6E01_09110

2. Nad+ Oxidoreductase, EC 1.17.1.9, 1.2.1.2
   Formate + NAD => NADH + CO2  (cytosol)
   Genes: vbr:A6E01_07710 or vbr:A6E01_04800 or vbr:A6E01_07705 or tbh:Tbon_13510 or vbr:A6E01_07715

3. Aminomethyltransferase, EC 1.4.4.2, 1.8.1.4, 2.1.2.10
   Glycine + NAD + Tetrahydrofolate <=> 5-10-Methylenetetrahydrofolate + NADH + CO2 + NH3  (cytosol)
   Genes: vbr:A6E01_13970 or vbr:A6E01_10600 or vbr:A6E01_13965 or mym:A176_000558 or vbr:A6E01_13980

4. CAT, EC 1.11.1.21, 1.11.1.6
   2 H2O2 => 2 H2O + O2  (cytosol)
   Genes: vbr:A6E01_13430

5. (3R)-3-Hydroxybutanoyl-CoA hydro-lyase, EC 4.2.1.55
   (R)-3-Hydroxybutanoyl-CoA <=> H2O + Crotonyl-CoA  (cytosol)
   Genes: beo:BEH_17055

6. Phosphoglycolate Phosphatase, Glyoxysomal, EC 3.1.3.18
   2-Phosphoglycolate + H2O => Phosphate + Glycolate  (cytosol)
   Genes: bme:BMEII0327 or vcy:IX92_24550 or vbr:A6E01_01115

7. (S)-2-Hydroxy-Acid Oxidase, EC 1.1.3.15
   Glycolate + O2 => Glyoxalate + H2O2  (cytosol)
   Genes: ftc:DA46_2022 or nfn:NFRAN_1443

8. ICL, EC 4.1.3.1
   D-threo-Isocitric acid <=> Succinate + Glyoxalate  (cytosol)
   Genes: vbr:A6E01_15375

9. Glyoxylate Reductase (Nadp+), EC 1.1.1.26, 1.1.1.79
   NADP + Glycolate <=> NADPH + Glyoxalate + H+  (cytosol)
   Genes: pact:CA264_03335

10. 2-Keto-4-Hydroxyglutaric Aldolase, EC 4.1.3.16, 4.1.3.42
   4-Hydroxy-2-oxoglutarate <=> Pyruvate + Glyoxalate  (cytosol)
   Genes: vbr:A6E01_15005

11. Glycolate dehydrogenase (NAD), EC 1.1.1.26, 1.1.1.29, 1.1.99.14
   NAD + Glycolate <=> NADH + Glyoxalate + H+  (cytosol)
   Genes: vbr:A6E01_01505

12. (R)-Glycerate:NADP+ oxidoreductase, EC 1.1.1.60
   NADP + Glycerate <=> Tartronate semialdehyde + NADPH + H+  (cytosol)
   Genes: vsp:VS_1248

13. 2-Hydroxy-3-Oxopropionate Reductase, EC 1.1.1.60
   NAD + Glycerate <=> NADH + H+ + Tartronate semialdehyde  (cytosol)
   Genes: vsp:VS_1248

14. (2S)-ethylmalonyl-CoA epimerase, EC 5.1.99.1
   Ethylmalonyl-CoA <=> (2R)-ethylmalonyl-CoA  (cytosol)
   Genes: tbc:A0O31_01407

Subsystem: Glyoxylate and dicarboxylate metabolism